Vesicle trafficking > vesicle tethering > TRAPP-II complex-specific components > component *(TRAPPC13)
Solanum tuberosum, MapMan bin assignment (Mercator4 v7, UniTato)

Identifier: 22.7.6.4
Parent bin: Vesicle trafficking > vesicle tethering > TRAPP-II complex-specific components

Genes assigned to this bin (1):
- Soltu.DM.10G004870
